Carbohydrate-active enzymes of one genome, by CAZy family (locus or protein name [GenBank protein]).
Glycoside Hydrolases (GH) in 54 proteins; GlycosylTransferases (GT) in 42 proteins; Polysaccharide Lyases (PL) in 16 proteins; Carbohydrate Esterases (CE) in 6 proteins; Carbohydrate-Binding Modules (CBM) in 13 proteins

GH1
  DUT67_14575 [XDF53448.1]
  DUT67_08880 (AscB) [XDF56468.1]
  DUT67_04000 [XDF55578.1]
  DUT67_00055 [XDF54858.1]
  DUT67_19085 (AscB) [XDF54270.1]
  DUT67_14045 [XDF53348.1]
  DUT67_14955 [XDF53518.1]
  DUT67_18035 [XDF57085.1]
  DUT67_00165 [XDF54879.1]
  DUT67_10415 [XDF56757.1]
GH2
  DUT67_14510 [XDF53436.1]
GH3
  DUT67_08630 (NagZ) [XDF56421.1]
  DUT67_13250 (BglX) [XDF53212.1]
GH4
  DUT67_06340 [XDF55990.1]
GH5+CBM3
  DUT67_09425 [XDF56567.1]
GH8
  DUT67_00375 (BcsZ) [XDF54918.1]
GH12
  DUT67_13455 [XDF57042.1]
GH13
  DUT67_07445 (TreC) [XDF56199.1]
GH23
  DUT67_13190 [XDF53202.1]
  DUT67_17350 (MltC) [XDF53956.1]
  DUT67_02980 (SltY) [XDF55391.1]
  DUT67_14770 [XDF53484.1]
  DUT67_06165 (MltF) [XDF55955.1]
GH23+CBM50+CBM50
  DUT67_05705 (MltD) [XDF55876.1]
GH24
  DUT67_00790 [XDF54997.1]
  DUT67_05475 [XDF55839.1]
  DUT67_18860 [XDF54227.1]
GH28
  DUT67_04455 [XDF55662.1]
  DUT67_06965 [XDF56108.1]
  DUT67_16310 [XDF53761.1]
  DUT67_16805 [XDF53855.1]
GH31
  DUT67_09375 [XDF56557.1]
GH32
  DUT67_20075 [XDF54454.1]
GH33
  DUT67_03685 [XDF55521.1]
GH36
  DUT67_18590 [XDF54181.1]
GH42
  DUT67_06625 [XDF56044.1]
GH43
  DUT67_03520 [XDF56932.1]
GH43+CBM91
  DUT67_10280 [XDF56731.1]
  DUT67_18245 [XDF54116.1]
  DUT67_03250 [XDF55442.1]
GH53
  DUT67_06630 [XDF56045.1]
GH53+CBM13
  DUT67_18065 [XDF54085.1]
GH73
  DUT67_08090 (FlgJ) [XDF56318.1]
GH77
  DUT67_01755 (MalQ) [XDF55170.1]
GH102
  DUT67_17205 (MltA) [XDF53932.1]
GH103
  DUT67_16865 (MltB) [XDF53867.1]
GH105
  DUT67_04420 [XDF55655.1]
  DUT67_03760 [XDF55536.1]
GH186
  DUT67_08450 [XDF56982.1]
GHnc
  DUT67_13885 [XDF53321.1]
  DUT67_08575 (MltG) [XDF56410.1]
GT1
  DUT67_05225 [XDF55795.1]
GT2
  DUT67_22205 (PgaC) [XDF54837.1]
  DUT67_08205 [XDF56341.1]
  DUT67_08455 (MdoH) [XDF56387.1]
  DUT67_08230 [XDF56345.1]
  DUT67_21260 [XDF54668.1]
  DUT67_06800 (ArnC) [XDF56078.1]
  DUT67_15035 [XDF53532.1]
  DUT67_21240 [XDF54665.1]
  DUT67_00385 (BcsA) [XDF54920.1]
  DUT67_15025 [XDF53530.1]
  DUT67_17470 [XDF53974.1]
GT4
  DUT67_17460 [XDF53973.1]
  DUT67_15005 [XDF53526.1]
  DUT67_17465 [XDF57080.1]
  DUT67_21205 [XDF54659.1]
GT5
  DUT67_01720 (GlgA) [XDF55163.1]
GT8
  DUT67_21215 [XDF54661.1]
  DUT67_21210 (WaaO) [XDF54660.1]
GT9
  DUT67_21200 (RfaQ) [XDF54658.1]
  DUT67_21190 (RfaC) [XDF54656.1]
  DUT67_13720 [XDF53297.1]
  DUT67_21185 (RfaF) [XDF54655.1]
GT19
  DUT67_16995 (LpxB) [XDF53891.1]
GT26
  DUT67_01405 (WecG) [XDF55108.1]
GT28
  DUT67_03410 (MurG) [XDF55472.1]
GT30
  DUT67_21250 (WaaA) [XDF54667.1]
GT32
  DUT67_21245 [XDF54666.1]
GT35
  DUT67_01750 (MalP) [XDF55169.1]
  DUT67_01725 (GlgP) [XDF55164.1]
GT51
  DUT67_05855 (MrcB) [XDF55902.1]
  DUT67_20355 (MtgA) [XDF54508.1]
  DUT67_01945 (MrcA) [XDF55207.1]
GT56
  DUT67_01395 [XDF55106.1]
GT81
  DUT67_10800 [XDF57004.1]
GT83
  DUT67_06815 (ArnT) [XDF56081.1]
GT119
  DUT67_03405 (FtsW) [XDF55471.1]
  DUT67_15720 (MrdB) [XDF53651.1]
GT120
  DUT67_01400 (WzyE) [XDF55107.1]
GT121
  DUT67_21195 [XDF54657.1]
GT129
  DUT67_15030 [XDF53531.1]
GTnc
  DUT67_15020 [XDF53529.1]
PL1
  DUT67_02100 (PelB) [XDF55233.1]
  DUT67_02105 (PelA) [XDF55234.1]
  DUT67_02090 (PelZ) [XDF55231.1]
  DUT67_06960 [XDF56107.1]
  DUT67_02095 (PelC) [XDF55232.1]
  DUT67_14465 [XDF53428.1]
PL2
  DUT67_11560 (PelW) [XDF52906.1]
  DUT67_10240 [XDF56723.1]
PL3
  DUT67_10085 [XDF56694.1]
  DUT67_16810 (PelI) [XDF53856.1]
PL4
  DUT67_18340 [XDF54135.1]
PL9
  DUT67_22070 (PelX) [XDF54810.1]
  DUT67_12240 (PelN) [XDF53030.1]
PL22
  DUT67_11685 (OgL) [XDF52928.1]
PL26
  DUT67_00915 [XDF55020.1]
PL38
  DUT67_20350 [XDF54507.1]
CE4+GH153
  DUT67_22200 (PgaB) [XDF54836.1]
CE8
  DUT67_06195 (PemA) [XDF55961.1]
  DUT67_21460 (PemB) [XDF54702.1]
CE9
  DUT67_15580 (NagA) [XDF57058.1]
CE11
  DUT67_03440 (LpxC) [XDF56931.1]
CE12
  DUT67_06200 (PaeY) [XDF55962.1]
CBM32
  DUT67_18715 [XDF54200.1]
CBM48+GH13
  DUT67_01705 (GlgB) [XDF55160.1]
  DUT67_01710 (GlgX) [XDF55161.1]
CBM50
  DUT67_04565 (NlpD) [XDF55680.1]
  DUT67_11955 (MepM) [XDF52979.1]
CBM50+CBM50
  DUT67_02805 (AmiB) [XDF55359.1]
CBM63
  DUT67_10640 [XDF56800.1]

Together, these records describe Pectobacterium peruviense A350-S18-N16.